Organism: Zea mays Oh7B
Source: MaizeGDB_E2P2_Oh7B E2P2 pathway table (computationally predicted pathway/genome database)

Steps:
1. formaldehyde + glutathione => S-(hydroxymethyl)glutathione (EC 4.4.1.22; spontaneous)
2. S-(hydroxymethyl)glutathione + NAD(P)+ => S-formylglutathione + NAD(P)H + H+ (EC 1.1.1.284)
   enzyme: S-(hydroxymethyl)glutathione dehydrogenase, encoded by Zm00038ab263880
3. S-formylglutathione + H2O => H+ + formate + glutathione (EC 3.1.2.12)
   enzyme: S-formylglutathione hydrolase, encoded by Zm00038ab010650, Zm00038ab144510, Zm00038ab327430, Zm00038ab371660

Genes (5): Zm00038ab263880, Zm00038ab010650, Zm00038ab144510, Zm00038ab327430, Zm00038ab371660

Pathway name: formaldehyde oxidation II (glutathione-dependent)

Identifier: PWY-1801
Synonyms: formaldehyde oxidation II (GSH-dependent)
Pathway class: Formaldehyde Oxidation
Evidence in the reference record: experimental

Summary (from the reference record of this pathway):
This pathway is required for the detoxification of formaldehyde and occurs in both bacteria and eukaryotes. Two enzymes involved in this pathway have been characterized in Arabidopsis thaliana: S-formylglutathione hydrolase [PMID 11888210] and glutathione-dependent formaldehyde dehydrogenase [PMID 8944774, 17087482].
